A KEGG organism pathway
Organism: Pseudomonas viridiflava (Prokaryotes > Bacteria > other Gammaproteobacteria > Pseudomonas)
Projected from a reference pathway through KEGG orthologs, so not all of it need apply to this organism.
Only part of this genome's gene assignments is listed here.

Reaction sequence 1
Step 1: Pyruvate => (S)-2-Acetolactate. (S)-2-Acetolactate + CO2 <=> 2 Pyruvate (R00226, EC 2.2.1.6). Catalysed by acetolactate synthase I/II/III large subunit: aruI (CFBP1590__2762), ilvI (CFBP1590__4461); acetolactate synthase I/III small subunit: ilvH (CFBP1590__4460).
Step 2: (S)-2-Acetolactate <=> 3-Hydroxy-3-methyl-2-oxobutanoic acid (R05071, EC 1.1.1.86). Catalysed by ketol-acid reductoisomerase: ilvC (CFBP1590__4459).
Step 3: 3-Hydroxy-3-methyl-2-oxobutanoic acid <=> (R)-2,3-Dihydroxy-3-methylbutanoate. (R)-2,3-Dihydroxy-3-methylbutanoate + NADP+ <=> 3-Hydroxy-3-methyl-2-oxobutanoic acid + NADPH + H+ (R04440, EC 1.1.1.86). Catalysed by ketol-acid reductoisomerase: ilvC.
- Alternative to steps 2-3: (S)-2-Acetolactate => (R)-2,3-Dihydroxy-3-methylbutanoate. (R)-2,3-Dihydroxy-3-methylbutanoate + NADP+ <=> (S)-2-Acetolactate + NADPH + H+ (R04439, EC 1.1.1.86). Catalysed by ketol-acid reductoisomerase: ilvC.
Step 4: (R)-2,3-Dihydroxy-3-methylbutanoate => 3-Methyl-2-oxobutanoic acid. (R)-2,3-Dihydroxy-3-methylbutanoate <=> 3-Methyl-2-oxobutanoic acid + H2O (R04441, EC 4.2.1.9). Catalysed by dihydroxy-acid dehydratase: ilvD (CFBP1590__4915).
Step 5: 3-Methyl-2-oxobutanoic acid => L-Valine. L-Valine + 2-Oxoglutarate <=> 3-Methyl-2-oxobutanoic acid + L-Glutamate (R01214, EC 2.6.1.42). Catalysed by branched-chain amino acid aminotransferase: ilvE (CFBP1590__4195).
Step 6: New starting compound: 2-Oxobutanoate => (S)-2-Aceto-2-hydroxybutanoate. Pyruvate + 2-Oxobutanoate <=> (S)-2-Aceto-2-hydroxybutanoate + CO2 (R08648, EC 2.2.1.6). Catalysed by acetolactate synthase I/II/III large subunit: aruI, ilvI; acetolactate synthase I/III small subunit: ilvH.
Step 7: (S)-2-Aceto-2-hydroxybutanoate <=> (R)-3-Hydroxy-3-methyl-2-oxopentanoate (R05069, EC 1.1.1.86). Catalysed by ketol-acid reductoisomerase: ilvC.
Step 8: (R)-3-Hydroxy-3-methyl-2-oxopentanoate <=> (R)-2,3-Dihydroxy-3-methylpentanoate. (R)-2,3-Dihydroxy-3-methylpentanoate + NADP+ <=> (R)-3-Hydroxy-3-methyl-2-oxopentanoate + NADPH + H+ (R05068, EC 1.1.1.86). Catalysed by ketol-acid reductoisomerase: ilvC.
Step 9: (R)-2,3-Dihydroxy-3-methylpentanoate => (S)-3-Methyl-2-oxopentanoic acid. (R)-2,3-Dihydroxy-3-methylpentanoate <=> (S)-3-Methyl-2-oxopentanoic acid + H2O (R05070, EC 4.2.1.9). Catalysed by dihydroxy-acid dehydratase: ilvD.
Step 10: (S)-3-Methyl-2-oxopentanoic acid => L-Isoleucine. L-Isoleucine + 2-Oxoglutarate <=> (S)-3-Methyl-2-oxopentanoic acid + L-Glutamate (R02199, EC 2.6.1.42). Catalysed by branched-chain amino acid aminotransferase: ilvE.

Reaction sequence 2
Step 1: 3-Methyl-2-oxobutanoic acid + Acetyl-CoA => alpha-Isopropylmalate. alpha-Isopropylmalate + CoA <=> Acetyl-CoA + 3-Methyl-2-oxobutanoic acid + H2O (R01213, EC 2.3.3.13). Catalysed by 2-isopropylmalate synthase: leuA (CFBP1590__4139).
Step 2: alpha-Isopropylmalate <=> (2R,3S)-3-Isopropylmalate. alpha-Isopropylmalate <=> 2-Isopropylmaleate + H2O (R03968, EC 4.2.1.33). Catalysed by 3-isopropylmalate/(R)-2-methylmalate dehydratase large subunit: leuC (CFBP1590__2030); 3-isopropylmalate/(R)-2-methylmalate dehydratase small subunit: leuD (CFBP1590__2031). Then: (2R,3S)-3-Isopropylmalate <=> 2-Isopropylmaleate + H2O (R04001, EC 4.2.1.33). Catalysed by 3-isopropylmalate/(R)-2-methylmalate dehydratase large subunit: leuC; 3-isopropylmalate/(R)-2-methylmalate dehydratase small subunit: leuD.
Step 3: (2R,3S)-3-Isopropylmalate => 4-Methyl-2-oxopentanoate. (2R,3S)-3-Isopropylmalate + NAD+ <=> (2S)-2-Isopropyl-3-oxosuccinate + NADH + H+ (R04426, EC 1.1.1.85). Catalysed by 3-isopropylmalate dehydrogenase: leuB (CFBP1590__2033). Then: 4-Methyl-2-oxopentanoate + CO2 <=> (2S)-2-Isopropyl-3-oxosuccinate (R01652). Non-enzymatic.

Reaction sequence 3 (genes listed for only part of it)
Step 1: Pyruvate => (R)-2-Methylmalate. Reaction R07399.
Step 2: (R)-2-Methylmalate => 2-Methylmaleate. (R)-2-Methylmalate <=> 2-Methylmaleate + H2O (R03896, EC 4.2.1.35). Catalysed by 3-isopropylmalate/(R)-2-methylmalate dehydratase large subunit: leuC; 3-isopropylmalate/(R)-2-methylmalate dehydratase small subunit: leuD.
Step 3: 2-Methylmaleate => D-erythro-3-Methylmalate. 2-Methylmaleate + H2O <=> D-erythro-3-Methylmalate (R03898, EC 4.2.1.35). Catalysed by 3-isopropylmalate/(R)-2-methylmalate dehydratase large subunit: leuC; 3-isopropylmalate/(R)-2-methylmalate dehydratase small subunit: leuD.
Step 4: D-erythro-3-Methylmalate => 2-Oxobutanoate. 2-Oxobutanoate + CO2 + NADH + H+ <=> D-erythro-3-Methylmalate + NAD+ (R00994, EC 1.1.1.85). Catalysed by 3-isopropylmalate dehydrogenase: leuB.

Further reactions
- L-Threonine => 2-Oxobutanoate. L-Threonine <=> 2-Oxobutanoate + Ammonia (R00996, EC 4.3.1.19). Catalysed by threonine dehydratase: ilvA (CFBP1590__3787), ilvA (CFBP1590__4593), ilvA (CFBP1590__5114).
- 3-Methyl-2-oxobutanoic acid <=> L-Valine. L-Valine + Pyruvate <=> 3-Methyl-2-oxobutanoic acid + L-Alanine (R01215, EC 2.6.1.66). Catalysed by alanine-synthesizing transaminase: alaA (CFBP1590__1654).
- 3-Methyl-2-oxobutanoic acid => L-Valine. L-Valine + H2O + NAD+ <=> 3-Methyl-2-oxobutanoic acid + Ammonia + NADH + H+ (R01434, EC 1.4.1.9). Catalysed by leucine dehydrogenase: ldh (CFBP1590__4326).
- (S)-3-Methyl-2-oxopentanoic acid => L-Isoleucine. L-Isoleucine + NAD+ + H2O <=> (S)-3-Methyl-2-oxopentanoic acid + Ammonia + NADH + H+ (R02196, EC 1.4.1.9). Catalysed by leucine dehydrogenase: ldh.
- L-Leucine <=> 4-Methyl-2-oxopentanoate. L-Leucine + H2O + NAD+ <=> 4-Methyl-2-oxopentanoate + Ammonia + NADH + H+ (R01088, EC 1.4.1.9). Catalysed by leucine dehydrogenase: ldh.
- L-Leucine <=> 4-Methyl-2-oxopentanoate. L-Leucine + 2-Oxoglutarate <=> 4-Methyl-2-oxopentanoate + L-Glutamate (R01090, EC 2.6.1.42). Catalysed by branched-chain amino acid aminotransferase: ilvE.

The pathway described above: Valine, leucine and isoleucine biosynthesis - Pseudomonas viridiflava
KEGG pathway pvd00290
Class: Metabolism > Amino acid metabolism

Modules complete in this genome
- Valine/isoleucine biosynthesis, pyruvate => valine / 2-oxobutanoate => isoleucine (M00019)
- Isoleucine biosynthesis, threonine => 2-oxobutanoate => isoleucine (M00570)
- Leucine biosynthesis, 2-oxoisovalerate => 2-oxoisocaproate (M00432)
